Organism: Sus scrofa

Ligands in cell-cell communication lists:
IL13 (Interleukin-13): listed by ConnectomeDB2025; inferred from the human pair; PMID 11709756
IL4 (Interleukin-4): listed by ConnectomeDB2025; inferred from the human pair; PMID 11786020, 7918378

Receptor: IL4R
Protein name: Interleukin-4 receptor subunit alpha